Organism: Linum usitatissimum
Source: PlantRegMap (part 4 of 4)
Method: promoter scan with the factor's binding motif, no further support

Genes with the motif in their promoter, continued:
Lus10032358.g, Lus10032364.g, Lus10032365.g, Lus10032368.g, Lus10032378.g, Lus10032382.g, Lus10032388.g, Lus10032390.g, Lus10032399.g, Lus10032405.g, Lus10032407.g, Lus10032409.g, Lus10032411.g, Lus10032416.g, Lus10032428.g, Lus10032435.g, Lus10032439.g, Lus10032450.g, Lus10032475.g, Lus10032480.g, Lus10032485.g, Lus10032486.g, Lus10032491.g, Lus10032497.g, Lus10032508.g,
Lus10032509.g, Lus10032513.g, Lus10032523.g, Lus10032531.g, Lus10032536.g, Lus10032540.g, Lus10032549.g, Lus10032558.g, Lus10032562.g, Lus10032582.g, Lus10032584.g, Lus10032594.g, Lus10032603.g, Lus10032604.g, Lus10032607.g, Lus10032611.g, Lus10032612.g, Lus10032617.g, Lus10032623.g, Lus10032635.g, Lus10032640.g, Lus10032644.g, Lus10032645.g, Lus10032656.g, Lus10032657.g,
Lus10032671.g, Lus10032682.g, Lus10032704.g, Lus10032714.g, Lus10032728.g, Lus10032756.g, Lus10032758.g, Lus10032764.g, Lus10032765.g, Lus10032773.g, Lus10032779.g, Lus10032780.g, Lus10032791.g, Lus10032796.g, Lus10032798.g, Lus10032800.g, Lus10032815.g, Lus10032819.g, Lus10032829.g, Lus10032839.g, Lus10032880.g, Lus10032897.g, Lus10032904.g, Lus10032918.g, Lus10032920.g,
Lus10032921.g, Lus10032925.g, Lus10032930.g, Lus10032931.g, Lus10032934.g, Lus10032939.g, Lus10032947.g, Lus10032948.g, Lus10032951.g, Lus10032955.g, Lus10032972.g, Lus10032978.g, Lus10032988.g, Lus10033016.g, Lus10033020.g, Lus10033052.g, Lus10033056.g, Lus10033060.g, Lus10033061.g, Lus10033068.g, Lus10033077.g, Lus10033079.g, Lus10033082.g, Lus10033083.g, Lus10033084.g,
Lus10033108.g, Lus10033117.g, Lus10033128.g, Lus10033136.g, Lus10033164.g, Lus10033168.g, Lus10033177.g, Lus10033184.g, Lus10033185.g, Lus10033205.g, Lus10033209.g, Lus10033214.g, Lus10033215.g, Lus10033228.g, Lus10033232.g, Lus10033242.g, Lus10033245.g, Lus10033246.g, Lus10033260.g, Lus10033287.g, Lus10033293.g, Lus10033302.g, Lus10033308.g, Lus10033313.g, Lus10033316.g,
Lus10033331.g, Lus10033332.g, Lus10033342.g, Lus10033346.g, Lus10033352.g, Lus10033366.g, Lus10033380.g, Lus10033386.g, Lus10033417.g, Lus10033420.g, Lus10033422.g, Lus10033423.g, Lus10033428.g, Lus10033432.g, Lus10033433.g, Lus10033445.g, Lus10033446.g, Lus10033468.g, Lus10033470.g, Lus10033472.g, Lus10033474.g, Lus10033493.g, Lus10033500.g, Lus10033502.g, Lus10033504.g,
Lus10033511.g, Lus10033513.g, Lus10033518.g, Lus10033528.g, Lus10033546.g, Lus10033557.g, Lus10033563.g, Lus10033572.g, Lus10033573.g, Lus10033575.g, Lus10033576.g, Lus10033578.g, Lus10033579.g, Lus10033580.g, Lus10033583.g, Lus10033584.g, Lus10033592.g, Lus10033598.g, Lus10033599.g, Lus10033610.g, Lus10033620.g, Lus10033622.g, Lus10033630.g, Lus10033643.g, Lus10033644.g,
Lus10033645.g, Lus10033647.g, Lus10033652.g, Lus10033664.g, Lus10033665.g, Lus10033666.g, Lus10033683.g, Lus10033689.g, Lus10033691.g, Lus10033693.g, Lus10033698.g, Lus10033702.g, Lus10033715.g, Lus10033724.g, Lus10033732.g, Lus10033734.g, Lus10033742.g, Lus10033743.g, Lus10033748.g, Lus10033749.g, Lus10033753.g, Lus10033754.g, Lus10033756.g, Lus10033758.g, Lus10033763.g,
Lus10033766.g, Lus10033777.g, Lus10033784.g, Lus10033798.g, Lus10033814.g, Lus10033819.g, Lus10033826.g, Lus10033846.g, Lus10033850.g, Lus10033851.g, Lus10033859.g, Lus10033860.g, Lus10033862.g, Lus10033877.g, Lus10033882.g, Lus10033885.g, Lus10033893.g, Lus10033911.g, Lus10033923.g, Lus10033935.g, Lus10033947.g, Lus10033948.g, Lus10033949.g, Lus10033955.g, Lus10033962.g,
Lus10033963.g, Lus10033965.g, Lus10033966.g, Lus10033977.g, Lus10033984.g, Lus10033992.g, Lus10033996.g, Lus10034001.g, Lus10034006.g, Lus10034010.g, Lus10034012.g, Lus10034018.g, Lus10034022.g, Lus10034024.g, Lus10034033.g, Lus10034036.g, Lus10034037.g, Lus10034040.g, Lus10034045.g, Lus10034052.g, Lus10034067.g, Lus10034076.g, Lus10034083.g, Lus10034084.g, Lus10034095.g,
Lus10034096.g, Lus10034098.g, Lus10034104.g, Lus10034110.g, Lus10034113.g, Lus10034114.g, Lus10034116.g, Lus10034127.g, Lus10034132.g, Lus10034138.g, Lus10034142.g, Lus10034143.g, Lus10034147.g, Lus10034149.g, Lus10034154.g, Lus10034156.g, Lus10034162.g, Lus10034169.g, Lus10034174.g, Lus10034175.g, Lus10034177.g, Lus10034178.g, Lus10034179.g, Lus10034180.g, Lus10034183.g,
Lus10034196.g, Lus10034199.g, Lus10034201.g, Lus10034209.g, Lus10034216.g, Lus10034217.g, Lus10034228.g, Lus10034232.g, Lus10034235.g, Lus10034236.g, Lus10034243.g, Lus10034246.g, Lus10034255.g, Lus10034257.g, Lus10034265.g, Lus10034269.g, Lus10034270.g, Lus10034271.g, Lus10034276.g, Lus10034290.g, Lus10034291.g, Lus10034298.g, Lus10034300.g, Lus10034309.g, Lus10034313.g,
Lus10034316.g, Lus10034332.g, Lus10034334.g, Lus10034345.g, Lus10034346.g, Lus10034347.g, Lus10034352.g, Lus10034363.g, Lus10034373.g, Lus10034374.g, Lus10034397.g, Lus10034399.g, Lus10034400.g, Lus10034405.g, Lus10034417.g, Lus10034419.g, Lus10034429.g, Lus10034430.g, Lus10034432.g, Lus10034441.g, Lus10034443.g, Lus10034449.g, Lus10034469.g, Lus10034480.g, Lus10034482.g,
Lus10034485.g, Lus10034488.g, Lus10034489.g, Lus10034492.g, Lus10034495.g, Lus10034496.g, Lus10034514.g, Lus10034537.g, Lus10034540.g, Lus10034551.g, Lus10034554.g, Lus10034564.g, Lus10034578.g, Lus10034590.g, Lus10034599.g, Lus10034606.g, Lus10034626.g, Lus10034628.g, Lus10034643.g, Lus10034655.g, Lus10034656.g, Lus10034658.g, Lus10034668.g, Lus10034673.g, Lus10034681.g,
Lus10034682.g, Lus10034688.g, Lus10034694.g, Lus10034695.g, Lus10034700.g, Lus10034726.g, Lus10034747.g, Lus10034748.g, Lus10034756.g, Lus10034763.g, Lus10034768.g, Lus10034786.g, Lus10034788.g, Lus10034807.g, Lus10034813.g, Lus10034830.g, Lus10034834.g, Lus10034840.g, Lus10034844.g, Lus10034852.g, Lus10034862.g, Lus10034881.g, Lus10034885.g, Lus10034886.g, Lus10034889.g,
Lus10034892.g, Lus10034894.g, Lus10034895.g, Lus10034953.g, Lus10034966.g, Lus10034967.g, Lus10034974.g, Lus10034975.g, Lus10034977.g, Lus10034995.g, Lus10034998.g, Lus10035006.g, Lus10035011.g, Lus10035015.g, Lus10035051.g, Lus10035054.g, Lus10035059.g, Lus10035060.g, Lus10035073.g, Lus10035088.g, Lus10035093.g, Lus10035104.g, Lus10035108.g, Lus10035109.g, Lus10035112.g,
Lus10035115.g, Lus10035129.g, Lus10035130.g, Lus10035144.g, Lus10035148.g, Lus10035152.g, Lus10035154.g, Lus10035165.g, Lus10035173.g, Lus10035177.g, Lus10035183.g, Lus10035188.g, Lus10035195.g, Lus10035204.g, Lus10035205.g, Lus10035216.g, Lus10035224.g, Lus10035227.g, Lus10035228.g, Lus10035240.g, Lus10035247.g, Lus10035256.g, Lus10035258.g, Lus10035272.g, Lus10035275.g,
Lus10035284.g, Lus10035287.g, Lus10035288.g, Lus10035289.g, Lus10035298.g, Lus10035301.g, Lus10035306.g, Lus10035308.g, Lus10035309.g, Lus10035310.g, Lus10035311.g, Lus10035325.g, Lus10035326.g, Lus10035329.g, Lus10035332.g, Lus10035335.g, Lus10035337.g, Lus10035338.g, Lus10035343.g, Lus10035347.g, Lus10035349.g, Lus10035350.g, Lus10035353.g, Lus10035356.g, Lus10035367.g,
Lus10035373.g, Lus10035387.g, Lus10035389.g, Lus10035392.g, Lus10035393.g, Lus10035394.g, Lus10035405.g, Lus10035407.g, Lus10035409.g, Lus10035410.g, Lus10035411.g, Lus10035425.g, Lus10035432.g, Lus10035449.g, Lus10035451.g, Lus10035452.g, Lus10035458.g, Lus10035459.g, Lus10035460.g, Lus10035463.g, Lus10035466.g, Lus10035469.g, Lus10035470.g, Lus10035472.g, Lus10035479.g,
Lus10035491.g, Lus10035504.g, Lus10035507.g, Lus10035508.g, Lus10035512.g, Lus10035513.g, Lus10035521.g, Lus10035538.g, Lus10035545.g, Lus10035551.g, Lus10035559.g, Lus10035564.g, Lus10035568.g, Lus10035584.g, Lus10035586.g, Lus10035588.g, Lus10035595.g, Lus10035602.g, Lus10035606.g, Lus10035607.g, Lus10035615.g, Lus10035633.g, Lus10035642.g, Lus10035649.g, Lus10035653.g,
Lus10035655.g, Lus10035664.g, Lus10035665.g, Lus10035670.g, Lus10035685.g, Lus10035693.g, Lus10035694.g, Lus10035695.g, Lus10035702.g, Lus10035706.g, Lus10035708.g, Lus10035778.g, Lus10035779.g, Lus10035791.g, Lus10035802.g, Lus10035820.g, Lus10035825.g, Lus10035853.g, Lus10035856.g, Lus10035858.g, Lus10035865.g, Lus10035876.g, Lus10035889.g, Lus10035897.g, Lus10035899.g,
Lus10035916.g, Lus10035917.g, Lus10035929.g, Lus10035953.g, Lus10035960.g, Lus10035967.g, Lus10035969.g, Lus10035976.g, Lus10035980.g, Lus10035994.g, Lus10036007.g, Lus10036009.g, Lus10036030.g, Lus10036032.g, Lus10036035.g, Lus10036036.g, Lus10036039.g, Lus10036040.g, Lus10036044.g, Lus10036051.g, Lus10036053.g, Lus10036054.g, Lus10036063.g, Lus10036088.g, Lus10036089.g,
Lus10036105.g, Lus10036109.g, Lus10036116.g, Lus10036128.g, Lus10036132.g, Lus10036135.g, Lus10036143.g, Lus10036145.g, Lus10036149.g, Lus10036178.g, Lus10036183.g, Lus10036185.g, Lus10036207.g, Lus10036211.g, Lus10036216.g, Lus10036226.g, Lus10036232.g, Lus10036233.g, Lus10036242.g, Lus10036253.g, Lus10036273.g, Lus10036286.g, Lus10036289.g, Lus10036297.g, Lus10036301.g,
Lus10036310.g, Lus10036314.g, Lus10036319.g, Lus10036326.g, Lus10036329.g, Lus10036331.g, Lus10036348.g, Lus10036349.g, Lus10036357.g, Lus10036362.g, Lus10036367.g, Lus10036377.g, Lus10036380.g, Lus10036382.g, Lus10036383.g, Lus10036387.g, Lus10036390.g, Lus10036393.g, Lus10036399.g, Lus10036401.g, Lus10036404.g, Lus10036406.g, Lus10036424.g, Lus10036457.g, Lus10036458.g,
Lus10036459.g, Lus10036461.g, Lus10036462.g, Lus10036465.g, Lus10036468.g, Lus10036469.g, Lus10036474.g, Lus10036476.g, Lus10036490.g, Lus10036492.g, Lus10036496.g, Lus10036498.g, Lus10036502.g, Lus10036503.g, Lus10036519.g, Lus10036523.g, Lus10036529.g, Lus10036534.g, Lus10036536.g, Lus10036540.g, Lus10036544.g, Lus10036545.g, Lus10036549.g, Lus10036553.g, Lus10036563.g,
Lus10036566.g, Lus10036572.g, Lus10036578.g, Lus10036586.g, Lus10036596.g, Lus10036607.g, Lus10036612.g, Lus10036636.g, Lus10036647.g, Lus10036666.g, Lus10036667.g, Lus10036675.g, Lus10036677.g, Lus10036678.g, Lus10036681.g, Lus10036682.g, Lus10036686.g, Lus10036690.g, Lus10036691.g, Lus10036694.g, Lus10036699.g, Lus10036704.g, Lus10036707.g, Lus10036710.g, Lus10036726.g,
Lus10036727.g, Lus10036728.g, Lus10036729.g, Lus10036743.g, Lus10036745.g, Lus10036754.g, Lus10036766.g, Lus10036767.g, Lus10036776.g, Lus10036788.g, Lus10036790.g, Lus10036797.g, Lus10036800.g, Lus10036815.g, Lus10036826.g, Lus10036831.g, Lus10036837.g, Lus10036840.g, Lus10036848.g, Lus10036851.g, Lus10036852.g, Lus10036857.g, Lus10036858.g, Lus10036874.g, Lus10036877.g,
Lus10036879.g, Lus10036881.g, Lus10036882.g, Lus10036912.g, Lus10036913.g, Lus10036916.g, Lus10036920.g, Lus10036931.g, Lus10036949.g, Lus10036952.g, Lus10036960.g, Lus10036967.g, Lus10036968.g, Lus10036974.g, Lus10036980.g, Lus10036981.g, Lus10036992.g, Lus10036994.g, Lus10036996.g, Lus10037007.g, Lus10037022.g, Lus10037023.g, Lus10037024.g, Lus10037027.g, Lus10037043.g,
Lus10037056.g, Lus10037059.g, Lus10037064.g, Lus10037067.g, Lus10037069.g, Lus10037072.g, Lus10037073.g, Lus10037091.g, Lus10037092.g, Lus10037107.g, Lus10037109.g, Lus10037115.g, Lus10037116.g, Lus10037124.g, Lus10037129.g, Lus10037131.g, Lus10037134.g, Lus10037141.g, Lus10037145.g, Lus10037153.g, Lus10037163.g, Lus10037164.g, Lus10037165.g, Lus10037172.g, Lus10037175.g,
Lus10037182.g, Lus10037184.g, Lus10037197.g, Lus10037201.g, Lus10037202.g, Lus10037218.g, Lus10037224.g, Lus10037229.g, Lus10037230.g, Lus10037232.g, Lus10037239.g, Lus10037249.g, Lus10037250.g, Lus10037255.g, Lus10037273.g, Lus10037284.g, Lus10037289.g, Lus10037295.g, Lus10037299.g, Lus10037311.g, Lus10037334.g, Lus10037351.g, Lus10037366.g, Lus10037385.g, Lus10037399.g,
Lus10037400.g, Lus10037403.g, Lus10037404.g, Lus10037411.g, Lus10037418.g, Lus10037419.g, Lus10037421.g, Lus10037424.g, Lus10037428.g, Lus10037435.g, Lus10037438.g, Lus10037444.g, Lus10037450.g, Lus10037451.g, Lus10037454.g, Lus10037458.g, Lus10037459.g, Lus10037460.g, Lus10037468.g, Lus10037470.g, Lus10037473.g, Lus10037478.g, Lus10037479.g, Lus10037489.g, Lus10037492.g,
Lus10037495.g, Lus10037501.g, Lus10037504.g, Lus10037528.g, Lus10037533.g, Lus10037555.g, Lus10037556.g, Lus10037558.g, Lus10037560.g, Lus10037561.g, Lus10037567.g, Lus10037572.g, Lus10037574.g, Lus10037577.g, Lus10037579.g, Lus10037589.g, Lus10037591.g, Lus10037596.g, Lus10037597.g, Lus10037601.g, Lus10037602.g, Lus10037611.g, Lus10037622.g, Lus10037623.g, Lus10037630.g,
Lus10037636.g, Lus10037638.g, Lus10037643.g, Lus10037649.g, Lus10037651.g, Lus10037657.g, Lus10037677.g, Lus10037686.g, Lus10037687.g, Lus10037688.g, Lus10037690.g, Lus10037694.g, Lus10037698.g, Lus10037700.g, Lus10037702.g, Lus10037703.g, Lus10037705.g, Lus10037716.g, Lus10037717.g, Lus10037741.g, Lus10037750.g, Lus10037764.g, Lus10037765.g, Lus10037767.g, Lus10037771.g,
Lus10037776.g, Lus10037778.g, Lus10037781.g, Lus10037786.g, Lus10037795.g, Lus10037804.g, Lus10037807.g, Lus10037811.g, Lus10037818.g, Lus10037820.g, Lus10037838.g, Lus10037848.g, Lus10037849.g, Lus10037855.g, Lus10037863.g, Lus10037879.g, Lus10037880.g, Lus10037881.g, Lus10037893.g, Lus10037896.g, Lus10037899.g, Lus10037900.g, Lus10037907.g, Lus10037917.g, Lus10037918.g,
Lus10037919.g, Lus10037920.g, Lus10037932.g, Lus10037942.g, Lus10037947.g, Lus10037948.g, Lus10037953.g, Lus10037960.g, Lus10037969.g, Lus10037972.g, Lus10037994.g, Lus10038003.g, Lus10038004.g, Lus10038005.g, Lus10038008.g, Lus10038009.g, Lus10038010.g, Lus10038012.g, Lus10038014.g, Lus10038026.g, Lus10038030.g, Lus10038036.g, Lus10038038.g, Lus10038042.g, Lus10038045.g,
Lus10038046.g, Lus10038053.g, Lus10038060.g, Lus10038061.g, Lus10038066.g, Lus10038073.g, Lus10038074.g, Lus10038076.g, Lus10038083.g, Lus10038087.g, Lus10038100.g, Lus10038108.g, Lus10038118.g, Lus10038136.g, Lus10038151.g, Lus10038157.g, Lus10038185.g, Lus10038200.g, Lus10038205.g, Lus10038206.g, Lus10038214.g, Lus10038215.g, Lus10038217.g, Lus10038225.g, Lus10038229.g,
Lus10038230.g, Lus10038235.g, Lus10038246.g, Lus10038255.g, Lus10038256.g, Lus10038260.g, Lus10038286.g, Lus10038299.g, Lus10038303.g, Lus10038304.g, Lus10038313.g, Lus10038350.g, Lus10038352.g, Lus10038355.g, Lus10038364.g, Lus10038365.g, Lus10038372.g, Lus10038379.g, Lus10038381.g, Lus10038387.g, Lus10038392.g, Lus10038399.g, Lus10038402.g, Lus10038403.g, Lus10038407.g,
Lus10038411.g, Lus10038412.g, Lus10038413.g, Lus10038414.g, Lus10038415.g, Lus10038420.g, Lus10038424.g, Lus10038431.g, Lus10038432.g, Lus10038433.g, Lus10038440.g, Lus10038445.g, Lus10038446.g, Lus10038455.g, Lus10038461.g, Lus10038470.g, Lus10038473.g, Lus10038494.g, Lus10038496.g, Lus10038498.g, Lus10038511.g, Lus10038514.g, Lus10038519.g, Lus10038524.g, Lus10038526.g,
Lus10038541.g, Lus10038546.g, Lus10038560.g, Lus10038612.g, Lus10038617.g, Lus10038618.g, Lus10038642.g, Lus10038643.g, Lus10038645.g, Lus10038646.g, Lus10038654.g, Lus10038665.g, Lus10038674.g, Lus10038680.g, Lus10038681.g, Lus10038682.g, Lus10038684.g, Lus10038689.g, Lus10038691.g, Lus10038693.g, Lus10038696.g, Lus10038700.g, Lus10038701.g, Lus10038725.g, Lus10038726.g,
Lus10038729.g, Lus10038736.g, Lus10038738.g, Lus10038739.g, Lus10038746.g, Lus10038747.g, Lus10038750.g, Lus10038752.g, Lus10038756.g, Lus10038765.g, Lus10038779.g, Lus10038781.g, Lus10038798.g, Lus10038804.g, Lus10038805.g, Lus10038812.g, Lus10038817.g, Lus10038818.g, Lus10038823.g, Lus10038825.g, Lus10038830.g, Lus10038834.g, Lus10038841.g, Lus10038847.g, Lus10038850.g,
Lus10038853.g, Lus10038854.g, Lus10038861.g, Lus10038869.g, Lus10038879.g, Lus10038882.g, Lus10038884.g, Lus10038890.g, Lus10038893.g, Lus10038894.g, Lus10038898.g, Lus10038908.g, Lus10038911.g, Lus10038912.g, Lus10038914.g, Lus10038915.g, Lus10038924.g, Lus10038930.g, Lus10038940.g, Lus10038942.g, Lus10038945.g, Lus10038951.g, Lus10038957.g, Lus10038961.g, Lus10038963.g,
Lus10038964.g, Lus10038965.g, Lus10038972.g, Lus10038977.g, Lus10038988.g, Lus10038994.g, Lus10038996.g, Lus10038997.g, Lus10039005.g, Lus10039009.g, Lus10039016.g, Lus10039018.g, Lus10039021.g, Lus10039038.g, Lus10039042.g, Lus10039045.g, Lus10039047.g, Lus10039064.g, Lus10039076.g, Lus10039080.g, Lus10039083.g, Lus10039094.g, Lus10039108.g, Lus10039110.g, Lus10039111.g,
Lus10039112.g, Lus10039119.g, Lus10039120.g, Lus10039126.g, Lus10039129.g, Lus10039143.g, Lus10039145.g, Lus10039151.g, Lus10039152.g, Lus10039155.g, Lus10039156.g, Lus10039162.g, Lus10039173.g, Lus10039174.g, Lus10039177.g, Lus10039178.g, Lus10039180.g, Lus10039182.g, Lus10039193.g, Lus10039203.g, Lus10039205.g, Lus10039208.g, Lus10039213.g, Lus10039223.g, Lus10039224.g,
Lus10039235.g, Lus10039238.g, Lus10039242.g, Lus10039247.g, Lus10039248.g, Lus10039251.g, Lus10039252.g, Lus10039253.g, Lus10039255.g, Lus10039263.g, Lus10039271.g, Lus10039275.g, Lus10039277.g, Lus10039278.g, Lus10039287.g, Lus10039290.g, Lus10039294.g, Lus10039295.g, Lus10039298.g, Lus10039300.g, Lus10039305.g, Lus10039311.g, Lus10039313.g, Lus10039316.g, Lus10039318.g,
Lus10039319.g, Lus10039331.g, Lus10039334.g, Lus10039339.g, Lus10039340.g, Lus10039349.g, Lus10039356.g, Lus10039401.g, Lus10039402.g, Lus10039404.g, Lus10039415.g, Lus10039416.g, Lus10039440.g, Lus10039445.g, Lus10039457.g, Lus10039465.g, Lus10039467.g, Lus10039471.g, Lus10039475.g, Lus10039500.g, Lus10039501.g, Lus10039518.g, Lus10039521.g, Lus10039525.g, Lus10039527.g,
Lus10039532.g, Lus10039537.g, Lus10039546.g, Lus10039550.g, Lus10039561.g, Lus10039587.g, Lus10039599.g, Lus10039618.g, Lus10039625.g, Lus10039628.g, Lus10039631.g, Lus10039632.g, Lus10039635.g, Lus10039636.g, Lus10039641.g, Lus10039665.g, Lus10039670.g, Lus10039673.g, Lus10039683.g, Lus10039689.g, Lus10039693.g, Lus10039698.g, Lus10039701.g, Lus10039703.g, Lus10039713.g,
Lus10039716.g, Lus10039717.g, Lus10039719.g, Lus10039720.g, Lus10039721.g, Lus10039727.g, Lus10039745.g, Lus10039746.g, Lus10039747.g, Lus10039748.g, Lus10039752.g, Lus10039755.g, Lus10039759.g, Lus10039770.g, Lus10039774.g, Lus10039775.g, Lus10039781.g, Lus10039791.g, Lus10039793.g, Lus10039796.g, Lus10039800.g, Lus10039805.g, Lus10039812.g, Lus10039815.g, Lus10039818.g,
Lus10039823.g, Lus10039824.g, Lus10039825.g, Lus10039834.g, Lus10039836.g, Lus10039840.g, Lus10039857.g, Lus10039861.g, Lus10039870.g, Lus10039872.g, Lus10039875.g, Lus10039878.g, Lus10039879.g, Lus10039884.g, Lus10039887.g, Lus10039888.g, Lus10039897.g, Lus10039900.g, Lus10039916.g, Lus10039917.g, Lus10039929.g, Lus10039954.g, Lus10039962.g, Lus10039963.g, Lus10039966.g,
Lus10039973.g, Lus10039978.g, Lus10039985.g, Lus10040005.g, Lus10040006.g, Lus10040007.g, Lus10040008.g, Lus10040011.g, Lus10040017.g, Lus10040025.g, Lus10040038.g, Lus10040046.g, Lus10040049.g, Lus10040071.g, Lus10040077.g, Lus10040089.g, Lus10040091.g, Lus10040110.g, Lus10040111.g, Lus10040118.g, Lus10040123.g, Lus10040127.g, Lus10040128.g, Lus10040135.g, Lus10040140.g,
Lus10040141.g, Lus10040142.g, Lus10040146.g, Lus10040147.g, Lus10040152.g, Lus10040157.g, Lus10040161.g, Lus10040162.g, Lus10040176.g, Lus10040182.g, Lus10040183.g, Lus10040191.g, Lus10040193.g, Lus10040198.g, Lus10040201.g, Lus10040203.g, Lus10040205.g, Lus10040206.g, Lus10040219.g, Lus10040222.g, Lus10040224.g, Lus10040230.g, Lus10040232.g, Lus10040234.g, Lus10040238.g,
Lus10040247.g, Lus10040258.g, Lus10040259.g, Lus10040272.g, Lus10040275.g, Lus10040279.g, Lus10040293.g, Lus10040294.g, Lus10040300.g, Lus10040339.g, Lus10040343.g, Lus10040344.g, Lus10040349.g, Lus10040361.g, Lus10040369.g, Lus10040370.g, Lus10040371.g, Lus10040388.g, Lus10040390.g, Lus10040399.g, Lus10040407.g, Lus10040409.g, Lus10040412.g, Lus10040418.g, Lus10040422.g,
Lus10040423.g, Lus10040425.g, Lus10040436.g, Lus10040439.g, Lus10040445.g, Lus10040448.g, Lus10040449.g, Lus10040450.g, Lus10040458.g, Lus10040461.g, Lus10040468.g, Lus10040470.g, Lus10040471.g, Lus10040476.g, Lus10040484.g, Lus10040493.g, Lus10040495.g, Lus10040498.g, Lus10040508.g, Lus10040510.g, Lus10040525.g, Lus10040539.g, Lus10040548.g, Lus10040553.g, Lus10040566.g,
Lus10040600.g, Lus10040611.g, Lus10040612.g, Lus10040615.g, Lus10040618.g, Lus10040627.g, Lus10040629.g, Lus10040633.g, Lus10040634.g, Lus10040635.g, Lus10040638.g, Lus10040650.g, Lus10040653.g, Lus10040659.g, Lus10040662.g, Lus10040663.g, Lus10040665.g, Lus10040668.g, Lus10040678.g, Lus10040680.g, Lus10040684.g, Lus10040688.g, Lus10040696.g, Lus10040697.g, Lus10040700.g,
Lus10040706.g, Lus10040708.g, Lus10040726.g, Lus10040748.g, Lus10040753.g, Lus10040757.g, Lus10040760.g, Lus10040768.g, Lus10040780.g, Lus10040782.g, Lus10040783.g, Lus10040792.g, Lus10040797.g, Lus10040799.g, Lus10040801.g, Lus10040804.g, Lus10040808.g, Lus10040816.g, Lus10040821.g, Lus10040823.g, Lus10040834.g, Lus10040838.g, Lus10040841.g, Lus10040843.g, Lus10040858.g,
Lus10040870.g, Lus10040871.g, Lus10040872.g, Lus10040883.g, Lus10040889.g, Lus10040895.g, Lus10040897.g, Lus10040898.g, Lus10040900.g, Lus10040902.g, Lus10040906.g, Lus10040916.g, Lus10040924.g, Lus10040928.g, Lus10040939.g, Lus10040941.g, Lus10040944.g, Lus10040947.g, Lus10040951.g, Lus10040958.g, Lus10040960.g, Lus10040970.g, Lus10040978.g, Lus10040980.g, Lus10041002.g,
Lus10041005.g, Lus10041007.g, Lus10041011.g, Lus10041017.g, Lus10041022.g, Lus10041025.g, Lus10041027.g, Lus10041029.g, Lus10041031.g, Lus10041036.g, Lus10041039.g, Lus10041048.g, Lus10041049.g, Lus10041052.g, Lus10041060.g, Lus10041066.g, Lus10041070.g, Lus10041071.g, Lus10041076.g, Lus10041077.g, Lus10041079.g, Lus10041081.g, Lus10041099.g, Lus10041100.g, Lus10041108.g,
Lus10041120.g, Lus10041130.g, Lus10041138.g, Lus10041147.g, Lus10041148.g, Lus10041158.g, Lus10041165.g, Lus10041167.g, Lus10041174.g, Lus10041178.g, Lus10041186.g, Lus10041191.g, Lus10041206.g, Lus10041210.g, Lus10041214.g, Lus10041216.g, Lus10041220.g, Lus10041236.g, Lus10041256.g, Lus10041258.g, Lus10041267.g, Lus10041274.g, Lus10041277.g, Lus10041287.g, Lus10041294.g,
Lus10041297.g, Lus10041306.g, Lus10041307.g, Lus10041308.g, Lus10041311.g, Lus10041312.g, Lus10041336.g, Lus10041350.g, Lus10041352.g, Lus10041361.g, Lus10041364.g, Lus10041366.g, Lus10041371.g, Lus10041383.g, Lus10041384.g, Lus10041386.g, Lus10041387.g, Lus10041388.g, Lus10041393.g, Lus10041397.g, Lus10041405.g, Lus10041407.g, Lus10041410.g, Lus10041419.g, Lus10041423.g,
Lus10041433.g, Lus10041440.g, Lus10041451.g, Lus10041456.g, Lus10041459.g, Lus10041460.g, Lus10041462.g, Lus10041464.g, Lus10041467.g, Lus10041474.g, Lus10041478.g, Lus10041483.g, Lus10041493.g, Lus10041500.g, Lus10041511.g, Lus10041523.g, Lus10041529.g, Lus10041533.g, Lus10041543.g, Lus10041556.g, Lus10041562.g, Lus10041573.g, Lus10041575.g, Lus10041585.g, Lus10041591.g,
Lus10041612.g, Lus10041614.g, Lus10041623.g, Lus10041633.g, Lus10041637.g, Lus10041650.g, Lus10041656.g, Lus10041659.g, Lus10041660.g, Lus10041662.g, Lus10041665.g, Lus10041668.g, Lus10041672.g, Lus10041673.g, Lus10041674.g, Lus10041680.g, Lus10041703.g, Lus10041709.g, Lus10041719.g, Lus10041722.g, Lus10041725.g, Lus10041743.g, Lus10041746.g, Lus10041749.g, Lus10041750.g,
Lus10041751.g, Lus10041762.g, Lus10041766.g, Lus10041780.g, Lus10041789.g, Lus10041791.g, Lus10041792.g, Lus10041793.g, Lus10041795.g, Lus10041811.g, Lus10041813.g, Lus10041836.g, Lus10041845.g, Lus10041862.g, Lus10041901.g, Lus10041906.g, Lus10041914.g, Lus10041915.g, Lus10041928.g, Lus10041930.g, Lus10041933.g, Lus10041938.g, Lus10041939.g, Lus10041946.g, Lus10041950.g,
Lus10041958.g, Lus10041968.g, Lus10041974.g, Lus10041981.g, Lus10041983.g, Lus10041985.g, Lus10041987.g, Lus10041992.g, Lus10041994.g, Lus10041995.g, Lus10042003.g, Lus10042004.g, Lus10042009.g, Lus10042019.g, Lus10042020.g, Lus10042021.g, Lus10042030.g, Lus10042031.g, Lus10042037.g, Lus10042039.g, Lus10042058.g, Lus10042065.g, Lus10042066.g, Lus10042067.g, Lus10042069.g,
Lus10042071.g, Lus10042082.g, Lus10042083.g, Lus10042092.g, Lus10042096.g, Lus10042099.g, Lus10042103.g, Lus10042110.g, Lus10042111.g, Lus10042112.g, Lus10042116.g, Lus10042127.g, Lus10042139.g, Lus10042147.g, Lus10042151.g, Lus10042154.g, Lus10042168.g, Lus10042175.g, Lus10042176.g, Lus10042177.g, Lus10042180.g, Lus10042182.g, Lus10042186.g, Lus10042187.g, Lus10042189.g,
Lus10042195.g, Lus10042199.g, Lus10042214.g, Lus10042218.g, Lus10042227.g, Lus10042232.g, Lus10042241.g, Lus10042245.g, Lus10042247.g, Lus10042258.g, Lus10042263.g, Lus10042264.g, Lus10042269.g, Lus10042273.g, Lus10042286.g, Lus10042287.g, Lus10042290.g, Lus10042296.g, Lus10042301.g, Lus10042305.g, Lus10042318.g, Lus10042322.g, Lus10042339.g, Lus10042340.g, Lus10042354.g,
Lus10042355.g, Lus10042358.g, Lus10042359.g, Lus10042360.g, Lus10042367.g, Lus10042385.g, Lus10042387.g, Lus10042407.g, Lus10042410.g, Lus10042423.g, Lus10042428.g, Lus10042429.g, Lus10042431.g, Lus10042447.g, Lus10042448.g, Lus10042449.g, Lus10042457.g, Lus10042466.g, Lus10042473.g, Lus10042484.g, Lus10042485.g, Lus10042492.g, Lus10042498.g, Lus10042499.g, Lus10042502.g,
Lus10042507.g, Lus10042511.g, Lus10042514.g, Lus10042532.g, Lus10042536.g, Lus10042537.g, Lus10042546.g, Lus10042552.g, Lus10042554.g, Lus10042556.g, Lus10042557.g, Lus10042558.g, Lus10042561.g, Lus10042571.g, Lus10042572.g, Lus10042573.g, Lus10042574.g, Lus10042575.g, Lus10042591.g, Lus10042609.g, Lus10042614.g, Lus10042627.g, Lus10042631.g, Lus10042645.g, Lus10042664.g,
Lus10042672.g, Lus10042683.g, Lus10042685.g, Lus10042698.g, Lus10042702.g, Lus10042704.g, Lus10042707.g, Lus10042713.g, Lus10042722.g, Lus10042745.g, Lus10042748.g, Lus10042754.g, Lus10042760.g, Lus10042768.g, Lus10042797.g, Lus10042803.g, Lus10042807.g, Lus10042810.g, Lus10042818.g, Lus10042821.g, Lus10042833.g, Lus10042836.g, Lus10042839.g, Lus10042847.g, Lus10042849.g,
Lus10042868.g, Lus10042870.g, Lus10042873.g, Lus10042879.g, Lus10042883.g, Lus10042886.g, Lus10042892.g, Lus10042907.g, Lus10042909.g, Lus10042940.g, Lus10042951.g, Lus10042973.g, Lus10042982.g, Lus10042986.g, Lus10043003.g, Lus10043005.g, Lus10043015.g, Lus10043020.g, Lus10043022.g, Lus10043024.g, Lus10043040.g, Lus10043047.g, Lus10043067.g, Lus10043072.g, Lus10043096.g,
Lus10043100.g, Lus10043113.g, Lus10043116.g, Lus10043126.g, Lus10043136.g, Lus10043137.g, Lus10043139.g, Lus10043141.g, Lus10043142.g, Lus10043148.g, Lus10043153.g, Lus10043155.g, Lus10043156.g, Lus10043160.g, Lus10043163.g, Lus10043165.g, Lus10043176.g, Lus10043178.g, Lus10043182.g, Lus10043189.g, Lus10043194.g, Lus10043195.g, Lus10043201.g, Lus10043205.g, Lus10043222.g,
Lus10043224.g, Lus10043230.g, Lus10043231.g, Lus10043237.g, Lus10043238.g, Lus10043256.g, Lus10043260.g, Lus10043269.g, Lus10043279.g, Lus10043280.g, Lus10043288.g, Lus10043293.g, Lus10043294.g, Lus10043295.g, Lus10043299.g, Lus10043300.g, Lus10043302.g, Lus10043316.g, Lus10043317.g, Lus10043318.g, Lus10043325.g, Lus10043336.g, Lus10043337.g, Lus10043341.g, Lus10043342.g,
Lus10043344.g, Lus10043348.g, Lus10043357.g, Lus10043360.g, Lus10043365.g, Lus10043369.g, Lus10043376.g, Lus10043377.g, Lus10043378.g, Lus10043382.g, Lus10043402.g, Lus10043405.g, Lus10043408.g, Lus10043415.g, Lus10043421.g, Lus10043427.g, Lus10043434.g, Lus10043438.g, Lus10043445.g, Lus10043446.g, Lus10043447.g, Lus10043453.g, Lus10043458.g, Lus10043463.g, Lus10043464.g,
Lus10043468.g, Lus10043471.g, Lus10043475.g, Lus10043476.g, Lus10043479.g, Lus10043484.g

Regulon: Lus10008214.g targets
